Organism: Secale cereale
Source: MapMan bin assignment (PLAZA 5.0)

Genes assigned to this bin (4):
GWHGASIY039684, GWHGASIY040428, GWHGASIY031587, GWHGASIY007823

MapMan bin: DNA damage response > homologous recombination repair (HR) > Smc5-Smc6 complex > NSE1-NSE3-NSE4 subcomplex > Kleisin-like bridging component NSE4
Identifier: 14.3.6.2.1
Parent bin: DNA damage response > homologous recombination repair (HR) > Smc5-Smc6 complex > NSE1-NSE3-NSE4 subcomplex
